Pathway: Teichoic acid biosynthesis - Paenibacillus lutimineralis
KEGG pathway plut00552
Organism: Paenibacillus lutimineralis (Prokaryotes > Bacteria > Bacilli > Paenibacillus)
Derived from the reference map by orthology, which does not show that the pathway is active here.
Class: Metabolism > Glycan biosynthesis and metabolism

Teichoic acids (TAs) are a class of cell surface glycopolymers found in the cell wall of Gram-positive bacteria. They are anionic polymers consisting of glycerol phosphate (GroP) or ribitol phosphate (RboP) repeat units linked by phosphodiester bonds. There are two types of teichoic acids: wall teichoic acid (WTA), which is attached to peptidoglycan by a disaccharide linkage unit, and lipoteichoic acid (LTA), which is attached to the plasma membrane by the Glc-DAG anchor. The repat units of both WTA and LTA may further be modified by glycosyl residues and/or D-alanine esters, generating structural variations.

## Reactions
* di-trans,poly-cis-Undecaprenyl diphosphate => di-trans,poly-cis-Undecaprenyl phosphate. di-trans,poly-cis-Undecaprenyl diphosphate + H2O <=> di-trans,poly-cis-Undecaprenyl phosphate + Orthophosphate (R05627, EC 3.6.1.27). Catalysed by undecaprenyl-diphosphatase: EI981_11490; undecaprenyl-diphosphatase: EI981_13705, EI981_15305.
* UDP-N-acetyl-D-glucosamine + di-trans,poly-cis-Undecaprenyl phosphate => N-Acetyl-alpha-D-glucosaminyl-diphospho-ditrans,octacis-undecaprenol. UDP-N-acetyl-D-glucosamine + di-trans,poly-cis-Undecaprenyl phosphate <=> N-Acetyl-alpha-D-glucosaminyl-diphospho-ditrans,octacis-undecaprenol + UMP (R12859, EC 2.7.8.33). Catalysed by UDP-GlcNAc:undecaprenyl-phosphate/decaprenyl-phosphate GlcNAc-1-phosphate transferase: EI981_26400.
* N-Acetyl-alpha-D-glucosaminyl-diphospho-ditrans,octacis-undecaprenol + UDP-N-acetyl-D-mannosamine => N-Acetyl-beta-D-mannosaminyl-(1->4)-N-acetyl-alpha-D-glucosaminyl-diphospho-ditrans,octacis-undecaprenol. UDP-N-acetyl-D-mannosamine + N-Acetyl-alpha-D-glucosaminyl-diphospho-ditrans,octacis-undecaprenol <=> N-Acetyl-beta-D-mannosaminyl-(1->4)-N-acetyl-alpha-D-glucosaminyl-diphospho-ditrans,octacis-undecaprenol + UDP (R06129, EC 2.4.1.187). Catalysed by N-acetylglucosaminyldiphosphoundecaprenol N-acetyl-beta-D-mannosaminyltransferase: EI981_26405.
* UDP-D-glucose + 1,2-Diacyl-sn-glycerol => beta-Glc-DAG. UDP-D-glucose + 1,2-Diacyl-sn-glycerol <=> UDP + beta-Glc-DAG (R12898, EC 2.4.1.315). Catalysed by processive 1,2-diacylglycerol beta-glucosyltransferase: EI981_03385, EI981_21190.
* UDP-D-glucose + beta-Glc-DAG => Glc2-DAG. UDP-D-glucose + beta-Glc-DAG <=> UDP + Glc2-DAG (R12899, EC 2.4.1.315). Catalysed by processive 1,2-diacylglycerol beta-glucosyltransferase: EI981_03385, EI981_21190.
* Phosphatidylglycerol + Glc2-DAG => GroP-Glc2DAG. Phosphatidylglycerol + Glc2-DAG <=> 1,2-Diacyl-sn-glycerol + GroP-Glc2DAG (R12900, EC 2.7.8.20). Catalysed by lipoteichoic acid synthase: EI981_01115, EI981_19540.
* Phosphatidylglycerol + GroP-Glc2DAG => Polyglycerolphosphate lipoteichoic acid. n Phosphatidylglycerol + GroP-Glc2DAG <=> n 1,2-Diacyl-sn-glycerol + Polyglycerolphosphate lipoteichoic acid (R12901). Catalysed by lipoteichoic acid synthase: EI981_01115, EI981_19540.
* Phosphatidylglycerol + GroP-Gal-Glc-DAG => Polyglycerolphosphate lipoteichoic acid. n Phosphatidylglycerol + GroP-Gal-Glc-DAG <=> n 1,2-Diacyl-sn-glycerol + Polyglycerolphosphate lipoteichoic acid (R12813). Catalysed by lipoteichoic acid synthase: EI981_01115, EI981_19540.

## Other genes on the map
* EI981_03805: LytR family transcriptional regulator [K01005; EC 2.7.8.-]
* EI981_08475: LytR family transcriptional regulator [K01005; EC 2.7.8.-]
* EI981_15300: LytR family transcriptional regulator [K01005; EC 2.7.8.-]
* EI981_27090: LytR family transcriptional regulator [K01005; EC 2.7.8.-]
* EI981_28740: LytR family transcriptional regulator [K01005; EC 2.7.8.-]

## Compounds on the reference map, across all species
UDP-N-acetyl-alpha-D-glucosamine; Choline; D-Alanine; CDP-choline; Phosphatidylglycerol; CDP-glycerol; Choline phosphate; 1,2-Diacyl-sn-glycerol; CDP-ribitol; di-trans,poly-cis-Undecaprenyl diphosphate; UDP-2-acetamido-4-dehydro-2,6-dideoxyglucose; di-trans,poly-cis-Undecaprenyl phosphate; N-Acetyl-beta-D-mannosaminyl-(1->4)-N-acetyl-alpha-D-glucosaminyl-diphospho-ditrans,octacis-undecaprenol; UDP-D-glucose; UDP-D-galactose; UDP-N-acetyl-D-glucosamine; UDP-N-acetyl-D-galactosamine; UDP-N-acetyl-D-mannosamine; beta-GlcNAc-P-undecaprenol; N-Acetyl-alpha-D-glucosaminyl-diphospho-ditrans,octacis-undecaprenol; 4-O-[(2R)-1-Glycerophospho]-N-acetyl-beta-D-mannosaminyl-(1->4)-N-acetyl-alpha-D-glucosaminyl-diphospho-ditrans,octacis-undecaprenol; PolyGroP-WTA; alpha-Glycosylated WTA; Und-PP-GlcNAc-ManNAc-GroP-RboP; PolyRboP-WTA; beta-Glycosylated WTA; (Ala)1 (Glc)1 (GlcNAc)1 (Gro)1 (ManNAc)1 (Rib-ol)2 (*)1 (P)3 (PP-Und)1; (GlcNAc)1 (Gro)2 (ManNAc)1 (P)2 (PP-Und)1; (GlcNAc)1 (Gro)2 (ManNAc)1 (Rib-ol)1 (*)1 (P)3 (PP-Und)1; alpha-O-GlcNAcylated WTA; (Ala)1 (GlcNAc)2 (Gro)2 (ManNAc)1 (Rib-ol)1 (*)1 (P)3 (PP-Und)1; beta-O-GlcNAcylated WTA; (Ala)1 (GlcNAc)2 (Gro)2 (ManNAc)1 (Rib-ol)1 (*)1 (P)3 (PP-Und)1; (GlcNAc)2 (Gro)2 (ManNAc)1 (Rib-ol)1 (*)1 (P)3 (PP-Und)1; (Ala)1 (GlcNAc)2 (Gro)2 (ManNAc)1 (Rib-ol)1 (*)1 (P)3 (PP-Und)1; (Ala)1 (Glc)1 (GlcNAc)1 (Gro)2 (ManNAc)1 (*)1 (P)2 (PP-Und)1; beta-Glc-DAG; Glc2-DAG; GroP-Glc2DAG; Polyglycerolphosphate lipoteichoic acid; (DAG)1 (Glc)2 (GlcNAc)1 (Gro)2 (*)1 (P)2; (Ala)1 (DAG)1 (Glc)2 (GlcNAc)1 (Gro)2 (*)1 (P)2; alpha-Glc-DAG; GalGlc-DAG; GroP-Gal-Glc-DAG; Polyglycerolphosphate lipoteichoic acid; Und-P-Gal; (DAG)1 (Gal)2 (Glc)1 (Gro)2 (*)1 (P)2; (Ala)1 (DAG)1 (Gal)2 (Glc)1 (Gro)2 (*)1 (P)2; UDP-AATGal; (FucNAc4N)1 (PP-Und)1; (FucNAc4N)1 (Glc)1 (PP-Und)1; (FucNAc4N)1 (Glc)1 (Rib-ol)1 (P)1 (PP-Und)1; (FucNAc4N)1 (GalNAc)1 (Glc)1 (Rib-ol)1 (P)1 (PP-Und)1; (FucNAc4N)1 (GalNAc)2 (Glc)1 (Rib-ol)1 (P)1 (PP-Und)1; (Cho)1 (FucNAc4N)1 (GalNAc)2 (Glc)1 (Rib-ol)1 (P)2 (PP-Und)1; (Cho)2 (FucNAc4N)1 (GalNAc)2 (Glc)1 (Rib-ol)1 (P)3 (PP-Und)1; (Cho)4 (FucNAc4N)2 (GalNAc)4 (Glc)2 (Rib-ol)2 (*)1 (P)6 (PP-Und)1; (Cho)4 (DAG)1 (FucNAc4N)2 (GalNAc)4 (Glc)3 (Rib-ol)2 (*)1 (P)6

## Related pathways
* Glycerolipid metabolism; Terpenoid backbone biosynthesis
